Glycerophospholipid metabolism - Chiloscyllium punctatum (brownbanded bambooshark)
KEGG pathway cpun00564
Organism: Chiloscyllium punctatum (brownbanded bambooshark) (Eukaryotes > Animals > other Vertebrates > Cartilaginous fishes)
Genes are placed on KEGG's reference pathway by orthology. The organism may not use every step.
Class: Metabolism > Lipid metabolism

## Phosphatidylcholine (PC) biosynthesis, choline => PC (module M00090, complete in this genome)
(1) Choline => Choline phosphate. ATP + Choline <=> ADP + Choline phosphate (R01021, EC 2.7.1.32). Catalysed by choline/ethanolamine kinase: chkb (140466925), chka (140493617).
(2) Choline phosphate => CDP-choline. CTP + Choline phosphate <=> Diphosphate + CDP-choline (R01890, EC 2.7.7.15). Catalysed by choline-phosphate cytidylyltransferase: pcyt1aa (140478777), pcyt1ba (140486211).
(3) CDP-choline => Phosphatidylcholine. CDP-choline + 1,2-Diacyl-sn-glycerol <=> CMP + Phosphatidylcholine (R01321, EC 2.7.8.2). Catalysed by choline/ethanolamine phosphotransferase: 140467252.

## Phosphatidylcholine (PC) biosynthesis, PE => PC (module M00091, complete in this genome)
(1) Phosphatidylethanolamine => Phosphatidyl-N-methylethanolamine. S-Adenosyl-L-methionine + Phosphatidylethanolamine <=> S-Adenosyl-L-homocysteine + Phosphatidyl-N-methylethanolamine (R02056, EC 2.1.1.17). Catalysed by phosphatidylethanolamine/phosphatidyl-N-methylethanolamine N-methyltransferase: pemt (140464433).
(2) Phosphatidyl-N-methylethanolamine => Phosphatidyl-N-dimethylethanolamine. S-Adenosyl-L-methionine + Phosphatidyl-N-methylethanolamine <=> S-Adenosyl-L-homocysteine + Phosphatidyl-N-dimethylethanolamine (R03424, EC 2.1.1.71). Catalysed by phosphatidylethanolamine/phosphatidyl-N-methylethanolamine N-methyltransferase: pemt.
(3) Phosphatidyl-N-dimethylethanolamine => Phosphatidylcholine. S-Adenosyl-L-methionine + Phosphatidyl-N-dimethylethanolamine <=> S-Adenosyl-L-homocysteine + Phosphatidylcholine (R01320, EC 2.1.1.71). Catalysed by phosphatidylethanolamine/phosphatidyl-N-methylethanolamine N-methyltransferase: pemt.

## Phosphatidylethanolamine (PE) biosynthesis, ethanolamine => PE (module M00092, complete in this genome)
(1) Ethanolamine => Ethanolamine phosphate. ATP + Ethanolamine <=> ADP + Ethanolamine phosphate (R01468, EC 2.7.1.82). Catalysed by choline/ethanolamine kinase: chkb, chka.
(2) Ethanolamine phosphate => CDP-ethanolamine. CTP + Ethanolamine phosphate <=> Diphosphate + CDP-ethanolamine (R02038, EC 2.7.7.14). Catalysed by ethanolamine-phosphate cytidylyltransferase: pcyt2 (140464087).
(3) CDP-ethanolamine => Phosphatidylethanolamine. CDP-ethanolamine + 1,2-Diacyl-sn-glycerol <=> CMP + Phosphatidylethanolamine (R02057, EC 2.7.8.1). Catalysed by ethanolaminephosphotransferase: selenoi (140466960); choline/ethanolamine phosphotransferase: 140467252.

## Further reactions
Phosphatidylserine => Phosphatidylethanolamine. Phosphatidylserine <=> Phosphatidylethanolamine + CO2 (R02055, EC 4.1.1.65). Catalysed by phosphatidylserine decarboxylase: pisd (140487808).
Choline => Acetylcholine. Acetyl-CoA + Choline <=> CoA + Acetylcholine (R01023, EC 2.3.1.6). Catalysed by choline O-acetyltransferase: chata (140484698).
Acetylcholine => Choline. Acetylcholine + H2O <=> Choline + Acetate (R01026, EC 3.1.1.7). Catalysed by acetylcholinesterase: 140492615.
Choline phosphate => Choline. Choline phosphate + H2O <=> Choline + Orthophosphate (R06871, EC 3.1.3.75). Catalysed by phosphoethanolamine/phosphocholine phosphatase: 140465869.
Phosphatidylcholine => Phosphatidate. Phosphatidylcholine + H2O <=> Phosphatidate + Choline (R01310, EC 3.1.4.4). Catalysed by phospholipase D3/4: 140476283.
Phosphatidate => 1,2-Diacyl-sn-glycerol. Phosphatidate + H2O <=> 1,2-Diacyl-sn-glycerol + Orthophosphate (R02239, EC 3.1.3.4). Catalysed by phospholipid phosphatase: 140468019, plpp1a (140477515), plpp3 (140479949), 140494704; phosphatidate phosphatase LPIN: 140462939, lpin1a (140466074), lpin2 (140477099); diacylglycerol diphosphate phosphatase / phosphatidate phosphatase: 140459625, plpp4 (140463472).
1,2-Diacyl-sn-glycerol => Phosphatidate. ATP + 1,2-Diacyl-sn-glycerol <=> ADP + Phosphatidate (R02240, EC 2.7.1.107). Catalysed by diacylglycerol kinase (ATP): 140479079, dgkh (140486133).
Phosphatidylcholine => 1-Acyl-sn-glycero-3-phosphocholine. Phosphatidylcholine + H2O <=> 1-Acyl-sn-glycero-3-phosphocholine + Fatty acid (R01315, EC 3.1.1.4). Catalysed by secretory phospholipase A2: pla2g12b (140484729), 140487651; phospholipase B1, membrane-associated: plb1 (140457247), 140476136; cytosolic phospholipase A2: 140475995; calcium-independent phospholipase A2: pla2g6 (140489281); HRAS-like suppressor 3: 140453811.
1-Acyl-sn-glycero-3-phosphocholine => Phosphatidylcholine. Acyl-CoA + 1-Acyl-sn-glycero-3-phosphocholine <=> CoA + Phosphatidylcholine (R01318, EC 2.3.1.23). Catalysed by lysophosphatidylcholine acyltransferase / lyso-PAF acetyltransferase: lpcat2 (140453043), 140480383.
Phosphatidylcholine => 2-Acyl-sn-glycero-3-phosphocholine. Phosphatidylcholine + H2O <=> 2-Acyl-sn-glycero-3-phosphocholine + Fatty acid (R01316, EC 3.1.1.32). Catalysed by HRAS-like suppressor 3: 140453811.
Phosphatidylcholine => 1-Acyl-sn-glycero-3-phosphocholine. Phosphatidylcholine + Sterol <=> 1-Acyl-sn-glycero-3-phosphocholine + Steryl ester (R02114, EC 2.3.1.43). Catalysed by lecithin-cholesterol acyltransferase: lcat (140453115).
1-Acyl-sn-glycero-3-phosphocholine => sn-Glycero-3-phosphocholine. 1-Acyl-sn-glycero-3-phosphocholine + H2O <=> sn-Glycero-3-phosphocholine + Fatty acid (R02746, EC 3.1.1.5). Catalysed by lysophospholipase III: pla2g15 (140453113); phospholipase B1, membrane-associated: plb1, 140476136; lysophospholipid hydrolase: pnpla6 (140467961), pnpla7b (140469669).
sn-Glycero-3-phosphocholine => sn-Glycerol 3-phosphate + Choline. sn-Glycero-3-phosphocholine + H2O <=> Choline + sn-Glycerol 3-phosphate (R01030, EC 3.1.4.2). Catalysed by glycerophosphocholine phosphodiesterase GPCPD1: gpcpd1 (140483289); glycerophosphocholine phosphodiesterase: 140481117.
sn-Glycerol 3-phosphate <=> Glycerone phosphate. sn-Glycerol 3-phosphate + NAD+ <=> Glycerone phosphate + NADH + H+ (R00842, EC 1.1.1.8). Catalysed by glycerol-3-phosphate dehydrogenase (NAD+): gpd1c (140480638).
Glycerone phosphate => Acylglycerone phosphate. Acyl-CoA + Glycerone phosphate <=> CoA + Acylglycerone phosphate (R01013, EC 2.3.1.42). Catalysed by glyceronephosphate O-acyltransferase: gnpat (140464172).
1-Acyl-sn-glycerol 3-phosphate => Phosphatidate. Phosphatidate + CoA <=> 1-Acyl-sn-glycerol 3-phosphate + Acyl-CoA (R02241, EC 2.3.1.51). Catalysed by lysophosphatidate acyltransferase: agpat2 (140469542); lysophospholipid acyltransferase 1/2: 140453524, 140465662; lysophosphatidic acid acyltransferase / lysophosphatidylinositol acyltransferase: agpat4 (140483169), 140486549; lysophosphatidiate acyltransferase: agpat5 (140464954).
sn-Glycerol 3-phosphate <=> Glycerone phosphate. sn-Glycerol 3-phosphate + FAD <=> Glycerone phosphate + FADH2 (R00848, EC 1.1.5.3). Catalysed by glycerol-3-phosphate dehydrogenase: gpd2 (140482241).
sn-Glycerol 3-phosphate => 1-Acyl-sn-glycerol 3-phosphate. sn-Glycerol 3-phosphate + Acyl-CoA <=> 1-Acyl-sn-glycerol 3-phosphate + CoA (R00851, EC 2.3.1.15). Catalysed by glycerol-3-phosphate O-acyltransferase 1/2: 140459688, gpam (140463409).
Phosphatidylcholine => Phosphatidylserine. Phosphatidylcholine + L-Serine <=> Phosphatidylserine + Choline (R07377). Catalysed by phosphatidylserine synthase 1: 140477026.
Phosphatidylserine => 2-Acyl-sn-glycero-3-phosphoserine. Phosphatidylserine + H2O <=> 2-Acyl-sn-glycero-3-phosphoserine + Fatty acid (R04034, EC 3.1.1.111, 3.1.1.32). Catalysed by phosphatidylserine sn-1 acylhydrolase: pla1a (140486331); HRAS-like suppressor 3: 140453811.
2-Acyl-sn-glycero-3-phosphocholine => sn-Glycero-3-phosphocholine. 2-Acyl-sn-glycero-3-phosphocholine + H2O <=> sn-Glycero-3-phosphocholine + Fatty acid (R02747, EC 3.1.1.5). Catalysed by lysophospholipase II: lypla2 (140453607); phospholipase B1, membrane-associated: plb1, 140476136; lysophospholipid hydrolase: pnpla6, pnpla7b.
Phosphatidylethanolamine => Phosphatidate. Phosphatidylethanolamine + H2O <=> Ethanolamine + Phosphatidate (R02051, EC 3.1.4.4). Catalysed by phospholipase D3/4: 140476283.
Phosphatidylethanolamine => Ethanolamine phosphate + 1,2-Diacyl-sn-glycerol. Phosphatidylethanolamine + H2O <=> 1,2-Diacyl-sn-glycerol + Ethanolamine phosphate (R02052, EC 3.1.4.62). Catalysed by sphingomyelin synthase / ceramide phosphoethanolamine synthase / phosphatidylethanolamine phospholipase C: sgms1b (140463616), sgms2a (140485608); ceramide phosphoethanolamine synthase / phosphatidylethanolamine phospholipase C: samd8a (140484669).
Ethanolamine phosphate => Acetaldehyde. Ethanolamine phosphate + H2O <=> Acetaldehyde + Ammonia + Orthophosphate (R00748, EC 4.2.3.2). Catalysed by ethanolamine-phosphate phospho-lyase: 140459720.
Ethanolamine phosphate => Ethanolamine. Ethanolamine phosphate + H2O <=> Ethanolamine + Orthophosphate (R06870, EC 3.1.3.75). Catalysed by phosphoethanolamine/phosphocholine phosphatase: 140465869.
Phosphatidylethanolamine => 1-Acyl-sn-glycero-3-phosphoethanolamine. Phosphatidylethanolamine + H2O <=> 1-Acyl-sn-glycero-3-phosphoethanolamine + Fatty acid (R02053, EC 3.1.1.4). Catalysed by secretory phospholipase A2: pla2g12b, 140487651; phospholipase B1, membrane-associated: plb1, 140476136; cytosolic phospholipase A2: 140475995; calcium-independent phospholipase A2: pla2g6; HRAS-like suppressor 3: 140453811.
1-Acyl-sn-glycero-3-phosphoethanolamine => sn-Glycero-3-phosphoethanolamine. 1-Acyl-sn-glycero-3-phosphoethanolamine + H2O <=> Fatty acid + sn-Glycero-3-phosphoethanolamine (R03416, EC 3.1.1.5). Catalysed by phospholipase B1, membrane-associated: plb1, 140476136; lysophospholipid hydrolase: pnpla6, pnpla7b.
sn-Glycero-3-phosphoethanolamine => Ethanolamine + sn-Glycerol 3-phosphate. sn-Glycero-3-phosphoethanolamine + H2O <=> Ethanolamine + sn-Glycerol 3-phosphate (R01470, EC 3.1.4.2). Catalysed by glycerophosphocholine phosphodiesterase GPCPD1: gpcpd1; glycerophosphocholine phosphodiesterase: 140481117.
1-Acyl-sn-glycero-3-phosphoethanolamine => Phosphatidylethanolamine. Phosphatidylethanolamine + CoA <=> 1-Acyl-sn-glycero-3-phosphoethanolamine + Acyl-CoA (R04480, EC 2.3.1.23). Catalysed by lysophospholipid acyltransferase 1/2: 140453524, 140465662.
Phosphatidylethanolamine => 2-Acyl-sn-glycero-3-phosphoethanolamine. Phosphatidylethanolamine + H2O <=> 2-Acyl-sn-glycero-3-phosphoethanolamine + Fatty acid (R02054, EC 3.1.1.32). Catalysed by HRAS-like suppressor 3: 140453811.
2-Acyl-sn-glycero-3-phosphoethanolamine => sn-Glycero-3-phosphoethanolamine. 2-Acyl-sn-glycero-3-phosphoethanolamine + H2O <=> Fatty acid + sn-Glycero-3-phosphoethanolamine (R03417, EC 3.1.1.5). Catalysed by lysophospholipase II: lypla2; phospholipase B1, membrane-associated: plb1, 140476136; lysophospholipid hydrolase: pnpla6, pnpla7b.
Phosphatidylethanolamine => Phosphatidylserine. Phosphatidylethanolamine + L-Serine <=> Phosphatidylserine + Ethanolamine (R07376, EC 2.7.8.29). Catalysed by phosphatidylserine synthase 2: ptdss2 (140493490).
CDP-diacylglycerol => Phosphatidylglycerophosphate. CDP-diacylglycerol + sn-Glycerol 3-phosphate <=> CMP + Phosphatidylglycerophosphate (R01801, EC 2.7.8.5). Catalysed by CDP-diacylglycerol---glycerol-3-phosphate 3-phosphatidyltransferase: pgs1 (140464059).
CDP-diacylglycerol + Phosphatidylglycerol => Cardiolipin. Phosphatidylglycerol + CDP-diacylglycerol <=> Cardiolipin + CMP (R02030, EC 2.7.8.41). Catalysed by cardiolipin synthase (CMP-forming): crls1 (140483296).
CDP-diacylglycerol => 1-Phosphatidyl-D-myo-inositol. CDP-diacylglycerol + myo-Inositol <=> CMP + 1-Phosphatidyl-D-myo-inositol (R01802, EC 2.7.8.11). Catalysed by CDP-diacylglycerol--inositol 3-phosphatidyltransferase: cdipt (140472256).
1-Acylglycerophosphoinositol => 1-Phosphatidyl-D-myo-inositol. Acyl-CoA + 1-Acylglycerophosphoinositol <=> CoA + 1-Phosphatidyl-D-myo-inositol (R09034, EC 2.3.1.-). Catalysed by lysophosphatidic acid acyltransferase / lysophosphatidylinositol acyltransferase: agpat4, 140486549.
1-Acyl-sn-glycero-3-phosphoserine => Phosphatidylserine. Acyl-CoA + 1-Acyl-sn-glycero-3-phosphoserine <=> CoA + Phosphatidylserine (R09035, EC 2.3.1.-). Catalysed by lysophospholipid acyltransferase 1/2: 140453524, 140465662.
1-Acyl-sn-glycero-3-phosphoglycerol => Phosphatidylglycerol. Acyl-CoA + 1-Acyl-sn-glycero-3-phosphoglycerol <=> CoA + Phosphatidylglycerol (R09036, EC 2.3.1.-). Catalysed by lysophosphatidylcholine acyltransferase / lyso-PAF acetyltransferase: lpcat2, 140480383; lysophosphatidylglycerol acyltransferase 1: lpgat1 (140483005).

## Modules complete in this genome
Phosphatidylcholine (PC) biosynthesis, choline => PC (M00090)
Phosphatidylcholine (PC) biosynthesis, PE => PC (M00091)
Phosphatidylethanolamine (PE) biosynthesis, ethanolamine => PE (M00092)
